N-Glycan biosynthesis - Selaginella moellendorffii
KEGG pathway smo00510
Organism: Selaginella moellendorffii (Eukaryotes > Plants > other Vascular plants > Ferns)
Genes are placed on KEGG's reference pathway by orthology. The organism may not use every step.
Class: Metabolism > Glycan biosynthesis and metabolism

[N-glycan precursor biosynthesis (module M00055, complete in this genome)]
1) Dolichyl phosphate => N-Acetyl-D-glucosaminyldiphosphodolichol. UDP-N-acetyl-alpha-D-glucosamine + Dolichyl phosphate <=> UMP + N-Acetyl-D-glucosaminyldiphosphodolichol (R05969, EC 2.7.8.15). Catalysed by UDP-N-acetylglucosamine--dolichyl-phosphate N-acetylglucosaminephosphotransferase: SELMODRAFT_171816, SELMODRAFT_77123, SELMODRAFT_94941.
2) N-Acetyl-D-glucosaminyldiphosphodolichol => N,N'-Chitobiosyldiphosphodolichol. UDP-N-acetyl-D-glucosamine + N-Acetyl-D-glucosaminyldiphosphodolichol <=> UDP + N,N'-Chitobiosyldiphosphodolichol (R05970, EC 2.4.1.141). Catalysed by beta-1,4-N-acetylglucosaminyltransferase: SELMODRAFT_134806, SELMODRAFT_232928; beta-1,4-N-acetylglucosaminyltransferase: SELMODRAFT_133829, SELMODRAFT_95950.
3) N,N'-Chitobiosyldiphosphodolichol => (GlcNAc)2 (Man)1 (PP-Dol)1. GDP-D-mannose + N,N'-Chitobiosyldiphosphodolichol <=> GDP + G00003 (R05972, EC 2.4.1.142). Catalysed by beta-1,4-mannosyltransferase: SELMODRAFT_82712.
4) (GlcNAc)2 (Man)1 (PP-Dol)1 => (GlcNAc)2 (Man)2 (PP-Dol)1. GDP-D-mannose + G00003 <=> GDP + G00004 (R05973, EC 2.4.1.132). Catalysed by alpha-1,3/alpha-1,6-mannosyltransferase: GT4A5 (SELMODRAFT_419620).
5) (GlcNAc)2 (Man)2 (PP-Dol)1 => (GlcNAc)2 (Man)3 (PP-Dol)1. GDP-D-mannose + G00004 <=> GDP + G00005 (R06238, EC 2.4.1.257). Catalysed by alpha-1,3/alpha-1,6-mannosyltransferase: GT4A5.
6) (GlcNAc)2 (Man)3 (PP-Dol)1 => (GlcNAc)2 (Man)4 (PP-Dol)1. G00005 + GDP-D-mannose <=> G10526 + GDP (R06127, EC 2.4.1.131). Catalysed by alpha-1,2-mannosyltransferase: GT4A6 (SELMODRAFT_80274).
7) (GlcNAc)2 (Man)4 (PP-Dol)1 => (GlcNAc)2 (Man)5 (PP-Dol)1. G10526 + GDP-D-mannose <=> G00006 + GDP (R06128, EC 2.4.1.131). Catalysed by alpha-1,2-mannosyltransferase: GT4A6.
8) (GlcNAc)2 (Man)5 (PP-Dol)1 => (GlcNAc)2 (Man)6 (PP-Dol)1. Dolichyl phosphate D-mannose + G00006 <=> Dolichyl phosphate + G10595 (R06258, EC 2.4.1.258). Catalysed by alpha-1,3-mannosyltransferase: GT58A1 (SELMODRAFT_96090).
9) (GlcNAc)2 (Man)6 (PP-Dol)1 => (GlcNAc)2 (Man)7 (PP-Dol)1. Dolichyl phosphate D-mannose + G10595 <=> Dolichyl phosphate + G10596 (R06259, EC 2.4.1.259). Catalysed by alpha-1,2-mannosyltransferase: GT22A2 (SELMODRAFT_181974).
10) (GlcNAc)2 (Man)7 (PP-Dol)1 => (GlcNAc)2 (Man)8 (PP-Dol)1. Dolichyl phosphate D-mannose + G10596 <=> Dolichyl phosphate + G10597 (R06260, EC 2.4.1.260). Catalysed by alpha-1,6-mannosyltransferase: GT22A3 (SELMODRAFT_91475).
11) (GlcNAc)2 (Man)8 (PP-Dol)1 => (GlcNAc)2 (Man)9 (PP-Dol)1. Dolichyl phosphate D-mannose + G10597 <=> Dolichyl phosphate + G00007 (R06261, EC 2.4.1.261). Catalysed by alpha-1,2-mannosyltransferase: GT22A2.
12) From the substrate of step 1: Dolichyl phosphate => Dolichyl beta-D-glucosyl phosphate. UDP-glucose + Dolichyl phosphate <=> UDP + Dolichyl beta-D-glucosyl phosphate (R01005, EC 2.4.1.117). Catalysed by dolichyl-phosphate beta-glucosyltransferase: SELMODRAFT_101926, SELMODRAFT_168631, SELMODRAFT_414988, SELMODRAFT_73379.
13) Dolichyl beta-D-glucosyl phosphate + (GlcNAc)2 (Man)9 (PP-Dol)1 => (Glc)1 (GlcNAc)2 (Man)9 (PP-Dol)1. Dolichyl D-glucosyl phosphate + G00007 <=> Dolichyl phosphate + G10598 (R06262, EC 2.4.1.267). Catalysed by alpha-1,3-glucosyltransferase: GT57A1 (SELMODRAFT_452924).
14) (Glc)1 (GlcNAc)2 (Man)9 (PP-Dol)1 => (Glc)2 (GlcNAc)2 (Man)9 (PP-Dol)1. Dolichyl D-glucosyl phosphate + G10598 <=> Dolichyl phosphate + G10599 (R06263, EC 2.4.1.265). Catalysed by alpha-1,3-glucosyltransferase: GT57A2 (SELMODRAFT_129281).
15) (Glc)2 (GlcNAc)2 (Man)9 (PP-Dol)1 => (Glc)3 (GlcNAc)2 (Man)9 (PP-Dol)1. Dolichyl D-glucosyl phosphate + G10599 <=> Dolichyl phosphate + G00008 (R06264, EC 2.4.1.256). Catalysed by alpha-1,2-glucosyltransferase: GT59A1 (SELMODRAFT_96516).

[N-glycan precursor trimming (module M00073, complete in this genome)]
1) (Glc)3 (GlcNAc)2 (Man)9 (Asn)1 => (Glc)2 (GlcNAc)2 (Man)9 (Asn)1. H2O + G00009 <=> beta-D-Glucose + G00171 (R05979, EC 3.2.1.106). Catalysed by mannosyl-oligosaccharide glucosidase: SELMODRAFT_101915, SELMODRAFT_165919.
2) (Glc)2 (GlcNAc)2 (Man)9 (Asn)1 => (Glc)1 (GlcNAc)2 (Man)9 (Asn)1. H2O + G00171 <=> D-Glucose + G00010 (R05980, EC 3.2.1.207). Catalysed by mannosyl-oligosaccharide alpha-1,3-glucosidase: SELMODRAFT_142083, SELMODRAFT_169507.
3) (Glc)1 (GlcNAc)2 (Man)9 (Asn)1 => (GlcNAc)2 (Man)9 (Asn)1. H2O + G00010 <=> D-Glucose + G00011 (R05981, EC 3.2.1.207). Catalysed by mannosyl-oligosaccharide alpha-1,3-glucosidase: SELMODRAFT_142083, SELMODRAFT_169507.
4) (GlcNAc)2 (Man)9 (Asn)1 => (GlcNAc)2 (Man)8 (Asn)1. H2O + G00011 <=> D-Mannose + G10694 (R06722, EC 3.2.1.209). Catalysed by endoplasmic reticulum Man9GlcNAc2 1,2-alpha-mannosidase: SELMODRAFT_168485, SELMODRAFT_176646.
5) (GlcNAc)2 (Man)8 (Asn)1 => (GlcNAc)2 (Man)5 (Asn)1. G10694 + 3 H2O <=> G00012 + 3 D-Mannose (R12479, EC 3.2.1.113). Catalysed by mannosyl-oligosaccharide alpha-1,2-mannosidase: SELMODRAFT_101351, SELMODRAFT_132367, SELMODRAFT_85111, SELMODRAFT_89711.

[Further reactions]
* (GlcNAc)3 (Man)5 (Asn)1 => (GlcNAc)3 (Man)3 (Asn)1. G00013 + 2 H2O <=> G00014 + 2 alpha-D-Mannose (R05984, EC 3.2.1.114). Catalysed by alpha-mannosidase II: SELMODRAFT_104910, SELMODRAFT_116442, SELMODRAFT_154366, SELMODRAFT_228.
* (GlcNAc)3 (Man)3 (Asn)1 => (GlcNAc)4 (Man)3 (Asn)1. UDP-N-acetyl-D-glucosamine + G00014 <=> UDP + G00015 (R05985, EC 2.4.1.143). Catalysed by alpha-1,6-mannosyl-glycoprotein beta-1,2-N-acetylglucosaminyltransferase: GntII (SELMODRAFT_80130).
* (GlcNAc)4 (Man)3 (Asn)1 => (GlcNAc)5 (Man)3 (Asn)1. UDP-N-acetyl-D-glucosamine + G00015 <=> UDP + G00019 (R05986, EC 2.4.1.144). Catalysed by beta-1,4-mannosyl-glycoprotein beta-1,4-N-acetylglucosaminyltransferase: GT17A2 (SELMODRAFT_109556), GT17A3 (SELMODRAFT_403018), GT17A1 (SELMODRAFT_409063).
* (Glc)3 (GlcNAc)2 (Man)9 (PP-Dol)1 + Protein asparagine => Dolichyl diphosphate + (Glc)3 (GlcNAc)2 (Man)9 (Asn)1. Protein asparagine + G00008 <=> Dolichyl diphosphate + G00009 (R05976, EC 2.4.99.18). Catalysed by dolichyl-diphosphooligosaccharide---protein glycosyltransferase: STT3B (SELMODRAFT_110405), STT3A (SELMODRAFT_452919); dolichyl-diphosphooligosaccharide---protein glycosyltransferase subunit 1 (ribophorin I): SELMODRAFT_186434, SELMODRAFT_228671; dolichyl-diphosphooligosaccharide---protein glycosyltransferase subunit DAD1/OST2: SELMODRAFT_146333, SELMODRAFT_158248; dolichyl-diphosphooligosaccharide---protein glycosyltransferase subunit DDOST/WBP1: SELMODRAFT_114688, SELMODRAFT_141539; dolichyl-diphosphooligosaccharide---protein glycosyltransferase subunit MAGT1/TUSC3: SELMODRAFT_130912, SELMODRAFT_406909, SELMODRAFT_422308, SELMODRAFT_90202; oligosaccharyltransferase complex subunit OSTC: SELMODRAFT_127479; transmembrane protein 258: SELMODRAFT_141036; dolichyl-diphosphooligosaccharide--protein glycosyltransferase subunit KCP2: SELMODRAFT_49639.
* GDP-mannose + Dolichyl phosphate => Dolichyl phosphate D-mannose. GDP-mannose + Dolichyl phosphate <=> GDP + Dolichyl phosphate D-mannose (R01009, EC 2.4.1.83). Catalysed by dolichol-phosphate mannosyltransferase: SELMODRAFT_137027, SELMODRAFT_98270.
* (GlcNAc)2 (Man)5 (Asn)1 => (GlcNAc)3 (Man)5 (Asn)1. UDP-N-acetyl-D-glucosamine + G00012 <=> UDP + G00013 (R05983, EC 2.4.1.101). Catalysed by alpha-1,3-mannosyl-glycoprotein beta-1,2-N-acetylglucosaminyltransferase: GntI (SELMODRAFT_268301).
* Dolichyl diphosphate => Dolichyl phosphate. Dolichyl diphosphate + H2O <=> Dolichyl phosphate + Orthophosphate (R01004, EC 3.6.1.43). Catalysed by dolichyldiphosphatase: SELMODRAFT_4914, SELMODRAFT_71455.
* Polyprenol => Dolichol. Dolichol + NADP+ <=> Polyprenol + NADPH + H+ (R12299, EC 1.3.1.94). Catalysed by 3-oxo-5-alpha-steroid 4-dehydrogenase 3 / polyprenol reductase: SELMODRAFT_24565, SELMODRAFT_66322.
* ditrans,polycis-Polyprenal => Dolichal. Dolichal + NADP+ <=> ditrans,polycis-Polyprenal + NADPH + H+ (R13444, EC 1.3.1.94). Catalysed by 3-oxo-5-alpha-steroid 4-dehydrogenase 3 / polyprenol reductase: SELMODRAFT_24565, SELMODRAFT_66322.

[Interactions and regulation (reference wiring, genes placed by orthology)]
* SELMODRAFT_168485 [MAN1B]/SELMODRAFT_176646 [MAN1B] is linked to SELMODRAFT_101351 [MAN1A_C] group (SELMODRAFT_101351 [MAN1A_C], SELMODRAFT_132367 [MAN1A_C], SELMODRAFT_85111 [MAN1A_C], SELMODRAFT_89711 [MAN1A_C]) (relation type not given).
* SELMODRAFT_101351 [MAN1A_C] group is linked to GntI (relation type not given).

[Modules complete in this genome]
* N-glycan precursor biosynthesis (M00055)
* N-glycan precursor trimming (M00073)
